Vitamin B6 metabolism in Treponema parvum
Subsystem of 138851.4 (emmamglass/ProbioticsAndWomensHealth), a genome-scale metabolic model of Treponema parvum. It holds 6 reactions and 5 genes.
The model file names no subsystems; reactions are grouped by the subsystem or pathway that their identifiers have in BiGG, VMH, KEGG or MetaCyc, so a group may be only a fragment of its pathway.
Gene identifiers with a prefix, such as tbe:Trebr_2216, appear to be sequence matches in KEGG and can belong to other species.

1. O-Phospho-4-hydroxy-L-threonine:2-oxoglutarate aminotransferase (rxn03445_c), EC 2.6.1.52
   4-(Phosphonooxy)-threonine + 2-Oxoglutarate ⇌ 2-Oxo-3-hydroxy-4-phosphobutanoate + L-Glutamate  (cytosol)
   Genes: tbe:Trebr_2216

2. O-Phospho-4-hydroxy-L-threonine phospho-lyase (adding water) (rxn03446_c), EC 4.2.3.1
   H2O + 4-(Phosphonooxy)-threonine → 4-Hydroxy-L-threonine + Phosphate  (cytosol)
   Genes: tsu:Tresu_0486 or tsu:Tresu_1279

3. 2.7.1.35 (Plastidal) (rxn38692_c), EC 2.7.1.-
   Pyridoxol + ATP ⇌ Pyridoxine phosphate + ADP + H+  (cytosol)
   Genes: hsd:SD1D_1215

4. 2.7.1.35 (Plastidal) (rxn38694_c)
   PM + ATP ⇌ Pyridoxamine phosphate + ADP + H+  (cytosol)
   Genes: hsd:SD1D_1215

5. PYRIDOXINE-4-DEHYDROGENASE-RXN (rxn38275_c), EC 1.1.1.65
   NADP + Pyridoxol ⇌ NADPH + H+ + Pyridoxal  (cytosol)
   Genes: mkn:MKAN_26020

6. Rxnbwi-11.D (rxn38691_c), EC 2.7.1.35
   Pyridoxal + ATP ⇌ Pyridoxal phosphate + ADP + H+  (cytosol)
   Genes: hsd:SD1D_1215